# Protein biosynthesis > organelle machinery > mitochondrial ribosome > large ribosomal subunit proteome > component mtRPL9

Organism: Actinidia chinensis
Source: MapMan bin assignment (PLAZA 5.0)

Genes assigned to this bin (2):
- Actinidia08664
- Actinidia34231

Identifier: 17.7.1.1.9
Parent bin: Protein biosynthesis > organelle machinery > mitochondrial ribosome > large ribosomal subunit proteome
